External stimuli response > virus > virus movement > plasmodesmal protein (PDLP)
Elaeis guineensis, MapMan bin assignment (PLAZA 5.0)

Identifier: 26.11.1.1
Parent bin: External stimuli response > virus > virus movement

Genes assigned to this bin (9):
- p5.00_sc00002_p0259
- p5.00_sc00004_p0361
- p5.00_sc00017_p0065
- p5.00_sc00017_p0066
- p5.00_sc00058_p0074
- p5.00_sc00071_p0046
- p5.00_sc00083_p0053
- p5.00_sc00348_p0017
- p5.00_sc00434_p0001
